# Vesicle trafficking > ER export trafficking > protein cargo receptor activities

Organism: Eragrostis curvula
Source: MapMan bin assignment (PLAZA 5.0)

Vesicle trafficking > ER export trafficking > protein cargo receptor activities > P24 GPI-anchor protein cargo receptor complex (10):
EJB05_04557 EJB05_43263 EJB05_45747 EJB05_20218 EJB05_48738 EJB05_11068 EJB05_42214 EJB05_06408 EJB05_50528 EJB05_48051

Vesicle trafficking > ER export trafficking > protein cargo receptor activities > membrane protein cargo receptor (CNIH) (2):
EJB05_01436, EJB05_46419

Identifier: 22.1.2
Parent bin: Vesicle trafficking > ER export trafficking
Child terms with annotated genes: Vesicle trafficking > ER export trafficking > protein cargo receptor activities > P24 GPI-anchor protein cargo receptor complex (10); Vesicle trafficking > ER export trafficking > protein cargo receptor activities > membrane protein cargo receptor (CNIH) (2)
